Pyridoxal 5'-phosphate biosynthesis in Colletotrichum sublineola

Class: Cofactor biosynthesis. Proteins placed by automatic annotation (unreviewed entries).

Member: pyridoxal 5'-phosphate synthase (glutamine hydrolyzing) (EC 4.3.3.6). Genes: CSUB01_07243 (A0A066XI72)
  aldehydo-D-ribose 5-phosphate + D-glyceraldehyde 3-phosphate + L-glutamine = pyridoxal 5'-phosphate + L-glutamate + phosphate + 3 H2O + H(+) [RHEA:31507]
